Organism: Kribbella soli. Proteins placed by automatic annotation (unreviewed entries).

Member: trehalose-phosphatase (EC 3.1.3.12). Genes: otsB (E0H45_32785, A0A4R0H2S6)
  alpha,alpha-trehalose 6-phosphate + H2O = alpha,alpha-trehalose + phosphate [RHEA:23420]
Other members. Genes: treZ (E0H45_35145, A0A4R0H647)

Pathway: trehalose biosynthesis (glycan biosynthesis) in Kribbella soli.
